One subsystem of EMBL GEMs Rubinisphaera brasiliensis DSM 5305, a genome-scale metabolic model of Rubinisphaera brasiliensis DSM 5305: 107 reactions and 91 genes.
The model file names no subsystems; reactions are grouped by the subsystem or pathway that their identifiers have in BiGG, VMH, KEGG or MetaCyc, so a group may be only a fragment of its pathway.

reaction | equation | compartment | EC | gene rule | PMID
4-amino-4-deoxychorismate synthase | Chorismate + L-Glutamine -> 4-amino-4-deoxychorismate + L-Glutamate | cytosol | 2.6.1.85 | WP_013626828.1 and WP_013628699.1 | -
4-aminobenzoate synthase | 4-amino-4-deoxychorismate -> 4-Aminobenzoate + H+ + Pyruvate | cytosol | 4.1.3.38 | - | -
Dihydropteroate synthase | 4-Aminobenzoate + 6-hydroxymethyl-dihydropterin pyrophosphate -> Dihydropteroate + Diphosphate | cytosol | 2.5.1.15 | WP_013626894.1 | -
Dihydrofolate synthase | ATP + Dihydropteroate + L-Glutamate -> ADP + 7,8-Dihydrofolate + H+ + Phosphate | cytosol | 6.3.2.17 | WP_013626894.1 or WP_052299434.1 | -
Dihydrofolate reductase | 7,8-Dihydrofolate + H+ + Nicotinamide adenine dinucleotide phosphate - reduced <-> Nicotinamide adenine dinucleotide phosphate + 5,6,7,8-Tetrahydrofolate | cytosol | 1.5.1.3 | - | -
1-deoxy-D-xylulose 5-phosphate synthase | Glyceraldehyde 3-phosphate + H+ + Pyruvate -> CO2 + 1-deoxy-D-xylulose 5-phosphate | cytosol | 2.2.1.7 | WP_013628927.1 | -
1-deoxy-D-xylulose reductoisomerase | 1-deoxy-D-xylulose 5-phosphate + H+ + Nicotinamide adenine dinucleotide phosphate - reduced -> 2-C-methyl-D-erythritol 4-phosphate + Nicotinamide adenine dinucleotide phosphate | cytosol | 1.1.1.267 | WP_013630746.1 | -
2-C-methyl-D-erythritol 4-phosphate cytidylyltransferase | 2-C-methyl-D-erythritol 4-phosphate + CTP + H+ -> 4-(cytidine 5'-diphospho)-2-C-methyl-D-erythritol + Diphosphate | cytosol | 2.7.7.60 | WP_013627632.1 | -
4-(cytidine 5'-diphospho)-2-C-methyl-D-erythritol kinase | 4-(cytidine 5'-diphospho)-2-C-methyl-D-erythritol + ATP -> 2-phospho-4-(cytidine 5'-diphospho)-2-C-methyl-D-erythritol + ADP + H+ | cytosol | 2.7.1.148 | WP_013628493.1 | -
2-C-methyl-D-erythritol 2,4-cyclodiphosphate synthase | 2-phospho-4-(cytidine 5'-diphospho)-2-C-methyl-D-erythritol -> 2-C-methyl-D-erythritol 2,4-cyclodiphosphate + CMP | cytosol | 4.6.1.12 | WP_081460610.1 | -
2C-methyl-D-erythritol 2,4 cyclodiphosphate dehydratase | 2-C-methyl-D-erythritol 2,4-cyclodiphosphate + Nicotinamide adenine dinucleotide - reduced -> 1-hydroxy-2-methyl-2-(E)-butenyl 4-diphosphate + H2O + Nicotinamide adenine dinucleotide | cytosol | - | WP_041399500.1 | -
1-hydroxy-2-methyl-2-(E)-butenyl 4-diphosphate reductase (dmpp) | H+ + 1-hydroxy-2-methyl-2-(E)-butenyl 4-diphosphate + Nicotinamide adenine dinucleotide - reduced -> Dimethylallyl diphosphate + H2O + Nicotinamide adenine dinucleotide | cytosol | 1.17.1.2 | WP_013630316.1 or WP_041400090.1 | -
Dimethylallyltranstransferase | Dimethylallyl diphosphate + Isopentenyl diphosphate -> Geranyl diphosphate + Diphosphate | cytosol | 2.5.1.1 | WP_013628926.1 or WP_013630911.1 | -
Geranyltranstransferase | Geranyl diphosphate + Isopentenyl diphosphate -> Farnesyl diphosphate + Diphosphate | cytosol | 2.5.1.10 | WP_013626941.1 or WP_013628926.1 or WP_013630911.1 | -
Octaprenyl pyrophosphate synthase | Farnesyl diphosphate + 5 Isopentenyl diphosphate -> All-trans-Octaprenyl diphosphate + 5 Diphosphate | cytosol | 2.5.1.90 | WP_013630911.1 | -
1,4-dihydroxy-2-naphthoate octaprenyltransferase | 1,4-Dihydroxy-2-naphthoate + H+ + All-trans-Octaprenyl diphosphate -> 2-Demethylmenaquinol 8 + CO2 + Diphosphate | cytosol | 2.5.1.74 | WP_013627679.1 and WP_013629166.1 | -
S-adenosylmethione:2-demthylmenaquinole methyltransferase (menaquinone 8) | 2-Demethylmenaquinol 8 + S-Adenosyl-L-methionine -> S-Adenosyl-L-homocysteine + H+ + Menaquinol 8 | cytosol | 2.1.1.163 | WP_013629165.1 or WP_013629311.1 or WP_052299418.1 | -
Hydroxybenzoate octaprenyltransferase | 4-Hydroxybenzoate + All-trans-Octaprenyl diphosphate -> 3-Octaprenyl-4-hydroxybenzoate + Diphosphate | cytosol | 2.5.1.39 | - | -
Octaprenyl-hydroxybenzoate decarboxylase | 3-Octaprenyl-4-hydroxybenzoate + H+ -> 2-Octaprenylphenol + CO2 | cytosol | 4.1.1.98 | WP_013628920.1 | -
2-Octaprenylphenol hydroxylase | 2-Octaprenylphenol + 0.5 O2 -> 2-Octaprenyl-6-hydroxyphenol | cytosol | - | WP_013629057.1 | -
Undecaprenyl diphosphate synthase | Farnesyl diphosphate + 8 Isopentenyl diphosphate -> 8 Diphosphate + Undecaprenyl diphosphate | cytosol | 2.5.1, 2.5.1.31, 2.5.1. | WP_013626985.1 | -
Isopentenyl-diphosphate D-isomerase | Isopentenyl diphosphate <-> Dimethylallyl diphosphate | cytosol | 5.3.3.2 | WP_013631067.1 | -
1-hydroxy-2-methyl-2-(E)-butenyl 4-diphosphate reductase (ipdp) | H+ + 1-hydroxy-2-methyl-2-(E)-butenyl 4-diphosphate + Nicotinamide adenine dinucleotide - reduced -> H2O + Isopentenyl diphosphate + Nicotinamide adenine dinucleotide | cytosol | 1.17.1.2 | WP_013630316.1 or WP_041400090.1 | -
Pyridoxine 5'-phosphate synthase | 1-deoxy-D-xylulose 5-phosphate + Nicotinamide adenine dinucleotide + O-Phospho-4-hydroxy-L-threonine -> CO2 + H+ + 2 H2O + Nicotinamide adenine dinucleotide - reduced + Pyridoxine 5'-phosphate + Phosphate | cytosol | - | WP_013626399.1 and WP_013628841.1 | -
Pyridoxine 5'-phosphate oxidase | O2 + Pyridoxine 5'-phosphate -> Hydrogen peroxide + Pyridoxal 5'-phosphate | cytosol | 1.4.3.5 | WP_013626435.1 | -
D-alanine transaminase | D-Alanine + Pyridoxal 5'-phosphate -> Pyridoxamine 5'-phosphate + Pyruvate | cytosol | - | WP_013629202.1 | -
Pyridoxamine 5'-phosphate oxidase | H2O + O2 + Pyridoxamine 5'-phosphate -> Hydrogen peroxide + Ammonium + Pyridoxal 5'-phosphate | cytosol | 1.4.3.5 | WP_013626435.1 | -
Alanine transaminase | L-Alanine + Pyridoxal 5'-phosphate -> Pyridoxamine 5'-phosphate + Pyruvate | cytosol | - | WP_013629202.1 | -
Thiazole phosphate synthesis | ATP + Dehydroglycine + 1-deoxy-D-xylulose 5-phosphate + H+ + IscS with bound sulfur + Nicotinamide adenine dinucleotide phosphate - reduced -> 4-Methyl-5-(2-phosphoethyl)-thiazole + AMP + CO2 + 2 H2O + IscS sulfur acceptor protein + Nicotinamide adenine dinucleotide phosphate + Diphosphate | cytosol | - | - | -
Thiamine-phosphate diphosphorylase | 2-Methyl-4-amino-5-hydroxymethylpyrimidine diphosphate + 4-Methyl-5-(2-phosphoethyl)-thiazole + H+ -> Diphosphate + Thiamin monophosphate | cytosol | 2.5.1.3 | WP_013630355.1 | -
Thiamine-phosphate kinase | ATP + Thiamin monophosphate -> ADP + Thiamine diphosphate | cytosol | 2.7.4.16 | WP_052299431.1 | -
ISC Cysteine desulfuration | L-Cysteine + IscS sulfur acceptor protein -> L-Alanine + IscS with bound sulfur | cytosol | - | WP_013630896.1 | -
MoaD sulfuration (nadh, assumed) | IscS with bound sulfur + MoaD Protein with bound AMP + Nicotinamide adenine dinucleotide - reduced -> AMP + IscS sulfur acceptor protein + MoaD Protein with thiocarboxylate + Nicotinamide adenine dinucleotide | cytosol | - | - | -
Molybdopterin synthase | Cyclic pyranopterin monophosphate + Cu2+ + 2 MoaD Protein with thiocarboxylate -> 5 H+ + 2 MoaD Protein with carboxylate + Molybdopterin | cytosol | - | - | -
Molybdopterin synthase sulfurylase | ATP + H+ + MoaD Protein with carboxylate -> MoaD Protein with bound AMP + Diphosphate | cytosol | - | WP_013630096.1 or WP_013630151.1 | -
Molybdopterin adenylyltransferase | ATP + H+ + Molybdopterin -> Adenylated molybdopterin + Diphosphate | cytosol | 2.7.7.75 | WP_013627979.1 | -
Bis-molybdenum cofactor synthase | Molybdenum cofactor + Adenylated molybdopterin -> AMP + Bis-molybdenum cofactor + Cu2+ | cytosol | - | WP_013627169.1 | -
Bis-molybdopterin guanine dinucleotide synthase (single GDP) | Bis-molybdenum cofactor + GTP + H+ -> Bis-molybdopterin mono-guanine dinucleotide + Diphosphate | cytosol | - | WP_013626736.1 | -
Bis-molybdopterin guanine dinucleotide synthase | Bis-molybdopterin mono-guanine dinucleotide + GTP + H+ -> Bis-molybdopterin guanine dinucleotide + Diphosphate | cytosol | - | WP_013626736.1 | -
Molybdenum cofactor synthase | 2 H+ + Molybdate + Adenylated molybdopterin -> AMP + Cu2+ + H2O + Molybdenum cofactor | cytosol | - | WP_013627169.1 | -
Glutamyl-tRNA synthetase | ATP + L-Glutamate + TRNA (Glu) -> AMP + L-Glutamyl-tRNA(Glu) + Diphosphate | cytosol | 6.1.1.24 | WP_013628806.1 | -
Glutamyl-tRNA reductase | L-Glutamyl-tRNA(Glu) + H+ + Nicotinamide adenine dinucleotide phosphate - reduced -> L-Glutamate 1-semialdehyde + Nicotinamide adenine dinucleotide phosphate + TRNA (Glu) | cytosol | 1.2.1.70 | WP_013626407.1 | -
Glutamate-1-semialdehyde aminotransferase | L-Glutamate 1-semialdehyde <-> 5-Amino-4-oxopentanoate | cytosol | 5.4.3.8 | WP_013631058.1 | -
Porphobilinogen synthase | 2 5-Amino-4-oxopentanoate -> H+ + 2 H2O + Porphobilinogen | cytosol | 4.2.1.24 | WP_013630305.1 | -
Hydroxymethylbilane synthase | H2O + 4 Porphobilinogen -> Hydroxymethylbilane + 4 Ammonium | cytosol | 4.3.1.8 | WP_013628428.1 | -
Uroporphyrinogen-III synthase | Hydroxymethylbilane -> H2O + Uroporphyrinogen III | cytosol | 4.2.1.75 | WP_013628412.1 | -
Uroporphyrinogen decarboxylase (uroporphyrinogen III) | 4 H+ + Uroporphyrinogen III -> 4 CO2 + Coproporphyrinogen III | cytosol | 4.1.1.37 | WP_013628731.1 | -
Coproporphyrinogen oxidase (O2 required) | Coproporphyrinogen III + 2 H+ + O2 -> 2 CO2 + 2 H2O + Protoporphyrinogen IX | cytosol | 1.3.3.3 | WP_013629738.1 | -
Protoporphyrinogen oxidase (aerobic) | 1.5 O2 + Protoporphyrinogen IX -> 3 H2O + Protoporphyrin | cytosol | 1.3.3.4 | WP_013626884.1 or WP_013628732.1 | -
Ferrochelatase | Fe2+ + Protoporphyrin -> 2 H+ + Protoheme | cytosol | 4.99.1.1 | WP_013627012.1 | -
Oxygen Independent coproporphyrinogen-III oxidase | 2 S-Adenosyl-L-methionine + Coproporphyrinogen III -> 2 CO2 + 2 5'-Deoxyadenosine + 2 L-Methionine + Protoporphyrinogen IX | cytosol | 1.3.99.22 | WP_013628363.1 | -
5'-deoxyadenosine nuclosidase | 5'-Deoxyadenosine + H2O -> 5'-deoxyribose + Adenine | cytosol | - | - | -
O-Phospho-4-hydroxy-L-threonine:2-oxoglutarate aminotransferase | L-Glutamate + 2-Oxo-3-hydroxy-4-phosphobutanoate <-> 2-Oxoglutarate + O-Phospho-4-hydroxy-L-threonine | cytosol | 2.6.1.52 | WP_013626856.1 | -
S-adenosylmethione:2-demethylmenaquinone methyltransferase | 2-Demethylmenaquinone 8 + S-Adenosyl-L-methionine -> S-Adenosyl-L-homocysteine + H+ + Menaquinone 8 | cytosol | - | WP_013629311.1 | -
L-aspartate oxidase | L-Aspartate + Menaquinone 8 -> H+ + Iminoaspartate + Menaquinol 8 | cytosol | - | WP_013629034.1 | -
Quinolinate synthase | Dihydroxyacetone phosphate + Iminoaspartate -> 2 H2O + Phosphate + Quinolinate | cytosol | 2.5.1.72 | WP_013631006.1 | -
Nicotinate-nucleotide diphosphorylase (carboxylating) | 2 H+ + 5-Phospho-alpha-D-ribose 1-diphosphate + Quinolinate -> CO2 + Nicotinate D-ribonucleotide + Diphosphate | cytosol | 2.4.2.19 | WP_013626464.1 | -
4-amino-2-methyl-5-phosphomethylpyrimidine synthetase | 5-amino-1-(5-phospho-D-ribosyl)imidazole + H2O -> 4-Amino-2-methyl-5-phosphomethylpyrimidine + 2 Formate + 4 H+ | cytosol | - | WP_081460383.1 | -
Phosphomethylpyrimidine kinase | 4-Amino-2-methyl-5-phosphomethylpyrimidine + ATP -> 2-Methyl-4-amino-5-hydroxymethylpyrimidine diphosphate + ADP | cytosol | 2.7.4.7 | - | -
4-amino-2-methyl-5-phosphomethylpyrimidine synthetase | 5-amino-1-(5-phospho-D-ribosyl)imidazole + H2O + Nicotinamide adenine dinucleotide -> 4-Amino-2-methyl-5-phosphomethylpyrimidine + 2 Formate + 3 H+ + Nicotinamide adenine dinucleotide - reduced | cytosol | - | WP_081460383.1 | -
Aspartate 1-decarboxylase | L-Aspartate + H+ -> Beta-Alanine + CO2 | cytosol | 4.1.1.15 | WP_013628702.1 | -
Pantothenate synthase | Beta-Alanine + ATP + (R)-Pantoate -> AMP + H+ + (R)-Pantothenate + Diphosphate | cytosol | 6.3.2.1 | WP_013629163.1 or WP_013630384.1 | -
Pantothenate kinase | ATP + (R)-Pantothenate -> D-4'-Phosphopantothenate + ADP + H+ | cytosol | 2.7.1.33 | WP_081460441.1 | -
Phosphopantothenate-cysteine ligase | D-4'-Phosphopantothenate + CTP + L-Cysteine -> N-((R)-4-Phosphopantothenoyl)-L-cysteine + CMP + H+ + Diphosphate | cytosol | 6.3.2.5 | WP_013629145.1 or WP_013630639.1 | -
Phosphopantothenoylcysteine decarboxylase | N-((R)-4-Phosphopantothenoyl)-L-cysteine + H+ -> CO2 + Pantetheine 4'-phosphate | cytosol | 4.1.1.36 | WP_013629145.1 or WP_013630639.1 | -
Pantetheine-phosphate adenylyltransferase | ATP + H+ + Pantetheine 4'-phosphate -> Dephospho-CoA + Diphosphate | cytosol | 2.7.7.3 | WP_013627983.1 | -
Dephospho-CoA kinase | ATP + Dephospho-CoA -> ADP + Coenzyme A + H+ | cytosol | 2.7.1.24 | WP_081460399.1 | -
L-aspartate oxidase | L-Aspartate + Ubiquinone-8 -> H+ + Iminoaspartate + Ubiquinol-8 | cytosol | - | WP_013629034.1 | -
L-aspartate oxidase | L-Aspartate + Fumarate -> H+ + Iminoaspartate + Succinate | cytosol | 1.5.99 | WP_013629034.1 | -
L-aspartate oxidase | L-Aspartate + O2 -> H+ + Hydrogen peroxide + Iminoaspartate | cytosol | 1.4.3.16 | WP_013629034.1 | -
Biotin synthase | Dethiobiotin + 2 Sulfur <-> Biotin + Hydrogen sulfide | cytosol | 2.8.1.6 | - | -
Chorismate pyruvate lyase | Chorismate -> 4-Hydroxybenzoate + Pyruvate | cytosol | 4.1.3.40 | - | -
Cyclic pyranopterin monophosphate synthase | GTP + H2O -> Cyclic pyranopterin monophosphate + Diphosphate | cytosol | 4.1.99.18 | - | -
3,4-Dihydroxy-2-butanone-4-phosphate synthase | D-Ribulose 5-phosphate -> 3,4-dihydroxy-2-butanone 4-phosphate + Formate + H+ | cytosol | 4.1.99.12 | WP_013630970.1 | -
Riboflavin synthase | 4-(1-D-Ribitylamino)-5-aminouracil + 3,4-dihydroxy-2-butanone 4-phosphate -> 6,7-Dimethyl-8-(1-D-ribityl)lumazine + 2 H2O + Phosphate | cytosol | 2.5.1.78 | WP_013627120.1 or (WP_013627120.1 and WP_013628956.1) | -
Riboflavin synthase | 2 6,7-Dimethyl-8-(1-D-ribityl)lumazine -> 4-(1-D-Ribitylamino)-5-aminouracil + Riboflavin | cytosol | 2.5.1.9 | WP_013627120.1 or (WP_013627120.1 and WP_013628956.1) | -
Riboflavin kinase | ATP + Riboflavin -> ADP + FMN + H+ | cytosol | 2.7.1.26 | WP_013626409.1 or WP_013629058.1 | -
FMN adenylyltransferase | ATP + FMN + H+ -> Flavin adenine dinucleotide oxidized + Diphosphate | cytosol | 2.7.7.2 | WP_013629058.1 | -
FMN reductase | FMN + H+ + Nicotinamide adenine dinucleotide - reduced -> Reduced FMN + Nicotinamide adenine dinucleotide | cytosol | 1.5.1.42 | WP_013627662.1 or WP_013629918.1 | -
FMN reductase | FMN + H+ + Nicotinamide adenine dinucleotide phosphate - reduced -> Reduced FMN + Nicotinamide adenine dinucleotide phosphate | cytosol | 1.5.1.39 | WP_013627662.1 | -
Erythrose 4-phosphate dehydrogenase | D-Erythrose 4-phosphate + H2O + Nicotinamide adenine dinucleotide <-> 4-Phospho-D-erythronate + 2 H+ + Nicotinamide adenine dinucleotide - reduced | cytosol | 1.2.1.72 | WP_013628119.1 | -
Erythronate 4-phosphate (4per) dehydrogenase | 4-Phospho-D-erythronate + Nicotinamide adenine dinucleotide <-> H+ + Nicotinamide adenine dinucleotide - reduced + 2-Oxo-3-hydroxy-4-phosphobutanoate | cytosol | 1.1.1.290 | - | -
GDP diphosphokinase | ATP + GDP -> AMP + H+ + Guanosine 3',5'-bis(diphosphate) | cytosol | 2.7.6.5 | WP_081460378.1 | -
Guanosine-3',5'-bis(diphosphate) 3'-diphosphatase | H2O + Guanosine 3',5'-bis(diphosphate) -> GDP + Diphosphate | cytosol | 3.1.7.2 | WP_013628623.1 or WP_081460378.1 | -
Glutathione oxidoreductase | Oxidized glutathione + H+ + Nicotinamide adenine dinucleotide phosphate - reduced <-> 2 Reduced glutathione + Nicotinamide adenine dinucleotide phosphate | cytosol | 1.8.1.7 | - | -
Glutathione hydralase (periplasmic) | Reduced glutathione + H2O -> Cys-Gly + L-Glutamate | periplasm | 3.4.19, 3.4.19.13 | WP_013630561.1 | -
GTP cyclohydrolase I | GTP + H2O -> 2-Amino-4-hydroxy-6-(erythro-1,2,3-trihydroxypropyl)dihydropteridine triphosphate + Formate + H+ | cytosol | 3.5.4.16 | WP_013629225.1 or WP_013630752.1 | -
Dihydroneopterin triphosphate pyrophosphatase | 2-Amino-4-hydroxy-6-(erythro-1,2,3-trihydroxypropyl)dihydropteridine triphosphate + H2O -> Dihydroneopterin monophosphate + H+ + Diphosphate | cytosol | 3.6.1.67 | WP_013626737.1 or WP_013627981.1 or WP_013629364.1 or WP_013630254.1 | -
Dihydroneopterin monophosphate dephosphorylase | Dihydroneopterin monophosphate + H2O -> Dihydroneopterin + Phosphate | cytosol | 3.6.1.- | WP_013627369.1 or WP_013629364.1 or WP_013629615.1 or WP_013630254.1 | -
Dihydroneopterin aldolase reversible | Dihydroneopterin <-> 6-hydroxymethyl dihydropterin + Glycolaldehyde | cytosol | 4.1.2.25 | - | -
6-hydroxymethyl-dihydropterin pyrophosphokinase | 6-hydroxymethyl dihydropterin + ATP -> 6-hydroxymethyl-dihydropterin pyrophosphate + AMP + H+ | cytosol | 2.7.6.3 | WP_013627143.1 | -
GTP cyclohydrolase II (25drapp) | GTP + 3 H2O -> 2,5-Diamino-6-(ribosylamino)-4-(3H)-pyrimidinone 5'-phosphate + Formate + 2 H+ + Diphosphate | cytosol | 3.5.4.25 | WP_013630970.1 | -
Diaminohydroxyphosphoribosylaminopryrimidine deaminase (25drapp) | 2,5-Diamino-6-(ribosylamino)-4-(3H)-pyrimidinone 5'-phosphate + H+ + H2O -> 5-Amino-6-(5'-phosphoribosylamino)uracil + Ammonium | cytosol | 3.5.4.26 | WP_013629140.1 | -
5-amino-6-(5-phosphoribosylamino)uracil reductase | 5-Amino-6-(5'-phosphoribosylamino)uracil + H+ + Nicotinamide adenine dinucleotide phosphate - reduced -> 5-Amino-6-(5'-phosphoribitylamino)uracil + Nicotinamide adenine dinucleotide phosphate | cytosol | 1.1.1.193 | WP_013629140.1 | -
Pyrimidine phosphatase | 5-Amino-6-(5'-phosphoribitylamino)uracil + H2O -> 4-(1-D-Ribitylamino)-5-aminouracil + Phosphate | cytosol | 3.1.3.- | - | -
GTP diphosphokinase | ATP + GTP -> AMP + Guanosine 3'-diphosphate 5'-triphosphate + H+ | cytosol | 2.7.6.5 | WP_081460378.1 | -
Guanosine 3'-diphosphate 5'-triphosphate 3'-diphosphatase | Guanosine 3'-diphosphate 5'-triphosphate + H2O -> GTP + Diphosphate | cytosol | 3.1.7.2 | WP_013628623.1 or WP_081460378.1 | -
Hydroxymethylpyrimidine kinase (ATP) | 4-Amino-5-hydroxymethyl-2-methylpyrimidine + ATP -> 4-Amino-2-methyl-5-phosphomethylpyrimidine + ADP + H+ | cytosol | 2.7.1.49 | - | -
3-methyl-2-oxobutanoate hydroxymethyltransferase | 3-Methyl-2-oxobutanoate + H2O + 5,10-Methylenetetrahydrofolate -> 2-Dehydropantoate + 5,6,7,8-Tetrahydrofolate | cytosol | 2.1.2.11 | WP_013628465.1 | -
2-dehydropantoate 2-reductase | 2-Dehydropantoate + H+ + Nicotinamide adenine dinucleotide phosphate - reduced -> Nicotinamide adenine dinucleotide phosphate + (R)-Pantoate | cytosol | 1.1.1.169 | WP_013629806.1 | -
NAD diphosphatase | H2O + Nicotinamide adenine dinucleotide -> AMP + 2 H+ + NMN | cytosol | 3.6.1.9 | WP_013630678.1 | -
Nicotinamide-nucleotide adenylyltransferase | ATP + H+ + NMN -> Nicotinamide adenine dinucleotide + Diphosphate | cytosol | 2.7.7.18 | WP_013626977.1 | -
NAD kinase | ATP + Nicotinamide adenine dinucleotide -> ADP + H+ + Nicotinamide adenine dinucleotide phosphate | cytosol | 2.7.1.23 | WP_081460386.1 | -
NAD synthase (nh3) | ATP + Deamino-NAD+ + Ammonium -> AMP + H+ + Nicotinamide adenine dinucleotide + Diphosphate | cytosol | 6.3.1.5 | WP_013627595.1 | -
Nicotinamidase | H2O + Nicotinamide -> Nicotinate + Ammonium | cytosol | 3.5.1.19 | WP_013627056.1 | -
Ribosylnicotinamide kinase | ATP + N Ribosylnicotinamide C11H15N2O5 -> ADP + H+ + NMN | cytosol | 2.7.1.22 | WP_013628164.1 | -
Tyrosine lyase | S-Adenosyl-L-methionine + Nicotinamide adenine dinucleotide phosphate - reduced + L-Tyrosine -> P-Cresol + 5'-Deoxyadenosine + Dehydroglycine + H+ + L-Methionine + Nicotinamide adenine dinucleotide phosphate | cytosol | 4.1.99.19 | WP_013630320.1 | -

Genes: WP_013626828.1, WP_013628699.1, WP_013629202.1, WP_013629165.1, WP_013629311.1, WP_052299418.1, WP_081460383.1, WP_013629140.1, WP_013628702.1, WP_013629034.1, WP_013627169.1, WP_013626736.1, WP_013628493.1, WP_013629738.1, WP_013628363.1, WP_013630970.1, WP_013626894.1, WP_052299434.1, WP_013627679.1, WP_013629166.1, WP_013628926.1, WP_013630911.1, WP_013630316.1, WP_041400090.1, WP_013627369.1, WP_013629364.1, WP_013629615.1, WP_013630254.1, WP_013626737.1, WP_013627981.1, WP_081460399.1, WP_013629806.1, WP_013630746.1, WP_013628927.1, WP_013628119.1, WP_013627012.1, WP_013629058.1, WP_013627662.1, WP_013629918.1, WP_013631058.1, WP_081460378.1, WP_013628623.1, WP_013626407.1, WP_013628806.1, WP_013626941.1, WP_013630561.1, WP_013629225.1, WP_013630752.1, WP_013628428.1, WP_013627143.1, WP_013630896.1, WP_013631067.1, WP_041399500.1, WP_081460610.1, WP_013627632.1, WP_013628465.1, WP_013627979.1, WP_013630096.1, WP_013630151.1, WP_013630678.1, WP_081460386.1, WP_013627595.1, WP_013626977.1, WP_013627056.1, WP_013626464.1, WP_013626856.1, WP_013628920.1, WP_013629057.1, WP_013629163.1, WP_013630384.1, WP_013626435.1, WP_013626399.1, WP_013628841.1, WP_081460441.1, WP_013630305.1, WP_013629145.1, WP_013630639.1, WP_013626884.1, WP_013628732.1, WP_013627983.1, WP_013631006.1, WP_013626409.1, WP_013627120.1, WP_013628956.1, WP_013628164.1, WP_052299431.1, WP_013630355.1, WP_013630320.1, WP_013626985.1, WP_013628412.1, WP_013628731.1

Subsystem: Cofactor and Prosthetic Group Biosynthesis